# Tsr2
Organism: Rattus norvegicus (translated from human by orthology)
Identifier: A0A8I5ZLR7

Regulation collected from pathway and interaction resources:
Binding partners, no direction known: A0A0U1RRY9 [HuRI, IntAct; PMID 25416956, 32296183]; Gabarap [HINT, HuRI, IntAct; PMID 20562859, 32296183]; Gabarapl2 [HINT, HuRI, IntAct; PMID 20562859, 25416956, 32296183]; Rps26l6 [BioGRID, HINT, HPRD, HuRI, IntAct, SPIKE; PMID 30201955, 35271311, 16189514, 19060904, 25416956, 32296183, 17145710]